LPS lipid A biosynthesis in Paenacidovorax monticola

Class: Bacterial outer membrane biogenesis. Proteins placed by automatic annotation (unreviewed entries).

Member: glucosamine-1-phosphate N-acetyltransferase (EC 2.3.1.157); UDP-N-acetylglucosamine diphosphorylase (EC 2.7.7.23). Genes: glmU (H9L24_17700, A0A7H0HDZ9)
  alpha-D-glucosamine 1-phosphate + acetyl-CoA = N-acetyl-alpha-D-glucosamine 1-phosphate + CoA + H(+) [RHEA:13725]
  N-acetyl-alpha-D-glucosamine 1-phosphate + UTP + H(+) = UDP-N-acetyl-alpha-D-glucosamine + diphosphate [RHEA:13509]
Member: UDP-3-O-(3-hydroxymyristoyl)glucosamine N-acyltransferase (EC 2.3.1.191). Genes: lpxD (H9L24_07475, A0A7H0HJC4)
  a UDP-3-O-[(3R)-3-hydroxyacyl]-alpha-D-glucosamine + a (3R)-hydroxyacyl-[ACP] = a UDP-2-N,3-O-bis[(3R)-3-hydroxyacyl]-alpha-D-glucosamine + holo-[ACP] + H(+) [RHEA:53836]
Member: lipid-A-disaccharide synthase (EC 2.4.1.182). Genes: lpxB (H9L24_07460, A0A7H0HJC1)
  a lipid X + a UDP-2-N,3-O-bis[(3R)-3-hydroxyacyl]-alpha-D-glucosamine = a lipid A disaccharide + UDP + H(+) [RHEA:67828]
